Amino acid metabolism > biosynthesis > aspartate family > asparagine > asparagine aminotransaminase
Triticum dicoccoides, MapMan bin assignment (PLAZA 5.0)

Identifier: 4.1.2.1.3
Parent bin: Amino acid metabolism > biosynthesis > aspartate family > asparagine

Genes assigned to this bin (2):
- LOC119333254 (serine--glyoxylate aminotransferase)
- LOC119338420 (serine--glyoxylate aminotransferase-like)
